# beta-Alanine metabolism - Bacillus subtilis subsp. subtilis 168
KEGG pathway bsu00410
Organism: Bacillus subtilis subsp. subtilis 168 (Prokaryotes > Bacteria > Bacilli > Bacillus)
Class: Metabolism > Metabolism of other amino acids

Reactions:
* Propanoyl-CoA <=> Propenoyl-CoA. Electron-transferring flavoprotein + Propanoyl-CoA <=> Reduced electron-transferring flavoprotein + Propenoyl-CoA (R04432, EC 1.3.8.1). Catalysed by butyryl-CoA dehydrogenase: acdA (BSU37170).
* 3-Oxopropanoate => Acetyl-CoA. 3-Oxopropanoate + CoA + NAD+ <=> Acetyl-CoA + CO2 + NADH + H+ (R00705, EC 1.2.1.18, 1.2.1.27). Catalysed by malonate-semialdehyde dehydrogenase (acetylating) / methylmalonate-semialdehyde dehydrogenase: mmsA (BSU39760).
* 3-Oxopropanoate => Acetyl-CoA. 3-Oxopropanoate + CoA + NADP+ <=> Acetyl-CoA + CO2 + NADPH + H+ (R00706, EC 1.2.1.18). Catalysed by malonate-semialdehyde dehydrogenase (acetylating) / methylmalonate-semialdehyde dehydrogenase: mmsA.
* beta-Alanine <=> 3-Oxopropanoate. beta-Alanine + 2-Oxoglutarate <=> 3-Oxopropanoate + L-Glutamate (R00908, EC 2.6.1.19). Catalysed by 4-aminobutyrate aminotransferase / (S)-3-amino-2-methylpropionate transaminase / 5-aminovalerate transaminase: gabT (BSU03900).
* beta-Alanine => Pantothenate. ATP + (R)-Pantoate + beta-Alanine <=> AMP + Diphosphate + Pantothenate (R02473, EC 6.3.2.1). Catalysed by pantoate--beta-alanine ligase: panC (BSU22420).
* L-Aspartate => beta-Alanine. L-Aspartate <=> beta-Alanine + CO2 (R00489, EC 4.1.1.11). Catalysed by aspartate 1-decarboxylase: panD (BSU22410).
* 3-Aminopropanal => beta-Alanine. 3-Aminopropanal + NAD+ + H2O <=> beta-Alanine + NADH + H+ (R00904, EC 1.2.1.3). Catalysed by aldehyde dehydrogenase (NAD+): dhaS (BSU19310), ywdH (BSU37960), aldY (BSU38830), aldX (BSU39860).
* 4-Aminobutyraldehyde => 4-Aminobutanoate. 4-Aminobutyraldehyde + NAD+ + H2O <=> 4-Aminobutanoate + NADH + H+ (R02549, EC 1.2.1.3). Catalysed by aldehyde dehydrogenase (NAD+): dhaS, ywdH, aldY, aldX.

Compounds on the reference map, across all species:
Acetyl-CoA; L-Aspartate; Malonyl-CoA; beta-Alanine; Propanoyl-CoA; Uracil; L-Histidine; 3-Oxopropanoate; Spermidine; 4-Aminobutanoate; Malonate; Carnosine; 5,6-Dihydrouracil; 4-Aminobutyraldehyde; Spermine; Propynoate; Pantothenate; Propenoyl-CoA; 1,3-Diaminopropane; 3-Hydroxypropanoate; N-Acetyl-beta-alanine; beta-Alanyl-N(pi)-methyl-L-histidine; beta-Alanyl-CoA; 3-Ureidopropionate; D-4'-Phosphopantothenate; Quinolinate; beta-Alanyl-L-arginine; beta-Alanyl-L-lysine; 3-Aminopropanal; 3-Hydroxypropionyl-CoA; beta-Nitropropanoate; 3-Aminopropiononitrile

Related pathways:
* Fatty acid biosynthesis; Pyrimidine metabolism; Alanine, aspartate and glutamate metabolism; Arginine and proline metabolism; Cyanoamino acid metabolism; Propanoate metabolism; Pantothenate and CoA biosynthesis
